Threonine and Lysine Metabolism in Sulfurimonas autotrophica DSM 16294
Subsystem of EMBL GEMs Sulfurimonas autotrophica DSM 16294, a genome-scale metabolic model of Sulfurimonas autotrophica DSM 16294. It holds 12 reactions and 12 genes.
The model file names no subsystems; reactions are grouped by the subsystem or pathway that their identifiers have in BiGG, VMH, KEGG or MetaCyc, so a group may be only a fragment of its pathway.

1. Aspartate kinase (ASPK), EC 2.7.2.4
   L-Aspartate + ATP <=> 4-Phospho-L-aspartate + ADP  (cytosol)
   Genes: WP_013327499.1

2. Aspartate-semialdehyde dehydrogenase (ASAD), EC 1.2.1.11
   L-Aspartate 4-semialdehyde + NADP+ + Phosphate <=> 4-Phospho-L-aspartate + H+ + NADPH  (cytosol)

3. Homoserine dehydrogenase (NADPH) (HSDy), EC 1.1.1.3
   L-Homoserine + NADP+ <=> L-Aspartate 4-semialdehyde + H+ + NADPH  (cytosol)
   Genes: WP_013327707.1

4. Dihydrodipicolinate synthase (DHDPS)
   L-Aspartate 4-semialdehyde + Pyruvate => 2,3-Dihydrodipicolinate + H+ + 2 H2O  (cytosol)
   Genes: WP_013326728.1

5. Dihydrodipicolinate reductase (NADPH) (DHDPRy), EC 1.3.1.26
   2,3-Dihydrodipicolinate + H+ + NADPH => NADP+ + 2,3,4,5-Tetrahydrodipicolinate  (cytosol)
   Genes: WP_013327616.1

6. Tetrahydrodipicolinate succinylase (THDPS), EC 2.3.1.117
   H2O + Succinyl-CoA + 2,3,4,5-Tetrahydrodipicolinate => CoA + N-Succinyl-2-L-amino-6-oxoheptanedioate  (cytosol)
   Genes: WP_013327005.1

7. Succinyldiaminopimelate transaminase (SDPTA), EC 2.6.1.17
   2-Oxoglutarate + N-Succinyl-LL-2,6-diaminoheptanedioate <=> L-Glutamate + N-Succinyl-2-L-amino-6-oxoheptanedioate  (cytosol)
   Genes: WP_013327170.1 or WP_013327248.1

8. Homoserine kinase (HSK), EC 2.7.1.39
   ATP + L-Homoserine => ADP + H+ + O-Phospho-L-homoserine  (cytosol)
   Genes: WP_013326505.1

9. Threonine synthase (THRS), EC 4.2.3.1
   H2O + O-Phospho-L-homoserine => Phosphate + L-Threonine  (cytosol)
   Genes: WP_013326619.1

10. Succinyl-diaminopimelate desuccinylase (SDPDS), EC 3.5.1.18
   H2O + N-Succinyl-LL-2,6-diaminoheptanedioate => LL-2,6-Diaminoheptanedioate + Succinate  (cytosol)
   Genes: WP_013326557.1

11. Diaminopimelate epimerase (DAPE), EC 5.1.1.7
   LL-2,6-Diaminoheptanedioate <=> Meso-2,6-Diaminoheptanedioate  (cytosol)
   Genes: WP_013327919.1

12. Diaminopimelate decarboxylase (DAPDC), EC 4.1.1.20
   Meso-2,6-Diaminoheptanedioate + H+ => CO2 + L-Lysine  (cytosol)
   Genes: WP_013327451.1

Genes: WP_013327499.1, WP_013327451.1, WP_013327919.1, WP_013327616.1, WP_013326728.1, WP_013327707.1, WP_013326505.1, WP_013326557.1, WP_013327170.1, WP_013327248.1, WP_013327005.1, WP_013326619.1